A KEGG organism pathway
Organism: Porphyromonas sp. oral taxon 275 (Prokaryotes > Bacteria > Bacteroidota > Porphyromonas)
Genes are placed on KEGG's reference pathway by orthology. The organism may not use every step.

## Genes
J4862_05690: dihydrofolate reductase [K00287; EC 1.5.1.3]
J4862_03445: serine hydroxymethyltransferase [K00600; EC 2.1.2.1]
J4862_05695: thymidylate synthase [K00560; EC 2.1.1.45]

Name of this pathway: Folate transport and metabolism - Porphyromonas sp. oral taxon 275
KEGG pathway porp04981
Class: Organismal Systems > Digestive system
